Polyamine metabolism > polyamine degradation > FAD-dependent polyamine oxidase activities
Saccharum spontaneum, MapMan bin assignment (PLAZA 5.0)

Identifier: 8.5.2
Parent bin: Polyamine metabolism > polyamine degradation
Child terms with annotated genes: Polyamine metabolism > polyamine degradation > FAD-dependent polyamine oxidase activities > cytosolic polyamine oxidase (PAO1) (5); Polyamine metabolism > polyamine degradation > FAD-dependent polyamine oxidase activities > peroxisomal polyamine oxidase (PAO2/3/4) (7); Polyamine metabolism > polyamine degradation > FAD-dependent polyamine oxidase activities > polyamine oxidase (PAO5) (4)

Polyamine metabolism > polyamine degradation > FAD-dependent polyamine oxidase activities > cytosolic polyamine oxidase (PAO1) (5):
Sspon.01G0005170-1A, Sspon.01G0043470-1B, Sspon.06G0023070-2C, Sspon.06G0023070-3D, Sspon.01G0005170-2B

Polyamine metabolism > polyamine degradation > FAD-dependent polyamine oxidase activities > peroxisomal polyamine oxidase (PAO2/3/4) (7):
Sspon.05G0001270-1A, Sspon.05G0001270-1P, Sspon.05G0001270-2D, Sspon.05G0002950-1A, Sspon.05G0002950-2B, Sspon.05G0002950-3C, Sspon.05G0002950-4D

Polyamine metabolism > polyamine degradation > FAD-dependent polyamine oxidase activities > polyamine oxidase (PAO5) (4):
- Sspon.03G0007850-1A
- Sspon.03G0007850-2B
- Sspon.03G0007850-3C
- Sspon.03G0007850-4D
